L-homocysteine biosynthesis in Leptospira santarosai str. MOR084

Class: Amino-acid biosynthesis. Proteins placed by automatic annotation (unreviewed entries).

Sub-pathway: L-homocysteine from S-adenosyl-L-homocysteine
Step 1 of 1: adenosylhomocysteinase (EC 3.13.2.1). Genes: ahcY (LEP1GSC179_0822, A0A0E2BGR6)
  S-adenosyl-L-homocysteine + H2O = L-homocysteine + adenosine [RHEA:21708]
